MapMan bin: Cell cycle organisation > mitosis and meiosis > meiotic recombination > meiotic crossover > class I interference-sensitive crossover pathway
Species: Malus domestica
Database: MapMan bin assignment (PLAZA 5.0)
Identifier: 13.3.5.5.1
Parent bin: Cell cycle organisation > mitosis and meiosis > meiotic recombination > meiotic crossover
Child terms with annotated genes: Cell cycle organisation > mitosis and meiosis > meiotic recombination > meiotic crossover > class I interference-sensitive crossover pathway > DNA helicase (RCK/MER3) (1); Cell cycle organisation > mitosis and meiosis > meiotic recombination > meiotic crossover > class I interference-sensitive crossover pathway > MSH4-MSH5 Holliday junction stabilizing heterodimer (2); Cell cycle organisation > mitosis and meiosis > meiotic recombination > meiotic crossover > class I interference-sensitive crossover pathway > transverse filament protein of synaptonemal complex (ZYP1/ZIP1) (1); Cell cycle organisation > mitosis and meiosis > meiotic recombination > meiotic crossover > class I interference-sensitive crossover pathway > SHOC1-PTD heterodimer (4); Cell cycle organisation > mitosis and meiosis > meiotic recombination > meiotic crossover > class I interference-sensitive crossover pathway > accessory protein (SPO22/ZIP4) (1); Cell cycle organisation > mitosis and meiosis > meiotic recombination > meiotic crossover > class I interference-sensitive crossover pathway > double Holliday junction resolving protein (MLH3) (3); Cell cycle organisation > mitosis and meiosis > meiotic recombination > meiotic crossover > class I interference-sensitive crossover pathway > pachytene checkpoint protein (PCH2/CRC1) (2); Cell cycle organisation > mitosis and meiosis > meiotic recombination > meiotic crossover > class I interference-sensitive crossover pathway > accessory protein (HEI10/ZIP3) (2); Cell cycle organisation > mitosis and meiosis > meiotic recombination > meiotic crossover > class I interference-sensitive crossover pathway > accessory protein (BVF1) (1)

Cell cycle organisation > mitosis and meiosis > meiotic recombination > meiotic crossover > class I interference-sensitive crossover pathway > DNA helicase (RCK/MER3) (1):
MD09G1029100

Cell cycle organisation > mitosis and meiosis > meiotic recombination > meiotic crossover > class I interference-sensitive crossover pathway > MSH4-MSH5 Holliday junction stabilizing heterodimer (2):
- MD04G1062200
- MD11G1214700

Cell cycle organisation > mitosis and meiosis > meiotic recombination > meiotic crossover > class I interference-sensitive crossover pathway > transverse filament protein of synaptonemal complex (ZYP1/ZIP1) (1):
MD15G1368600

Cell cycle organisation > mitosis and meiosis > meiotic recombination > meiotic crossover > class I interference-sensitive crossover pathway > SHOC1-PTD heterodimer (4):
- MD01G1200800
- MD05G1003900
- MD05G1004600
- MD07G1268700

Cell cycle organisation > mitosis and meiosis > meiotic recombination > meiotic crossover > class I interference-sensitive crossover pathway > accessory protein (SPO22/ZIP4) (1):
MD05G1153500

Cell cycle organisation > mitosis and meiosis > meiotic recombination > meiotic crossover > class I interference-sensitive crossover pathway > double Holliday junction resolving protein (MLH3) (3):
MD02G1114700, MD15G1230500, MD15G1230600

Cell cycle organisation > mitosis and meiosis > meiotic recombination > meiotic crossover > class I interference-sensitive crossover pathway > pachytene checkpoint protein (PCH2/CRC1) (2):
- MD14G1171200
- MD06G1165600

Cell cycle organisation > mitosis and meiosis > meiotic recombination > meiotic crossover > class I interference-sensitive crossover pathway > accessory protein (HEI10/ZIP3) (2):
- MD11G1269900
- MD03G1247600

Cell cycle organisation > mitosis and meiosis > meiotic recombination > meiotic crossover > class I interference-sensitive crossover pathway > accessory protein (BVF1) (1):
- MD11G1286600
